LPS core biosynthesis in Mucinivorans hirudinis

Class: Bacterial outer membrane biogenesis. Proteins placed by automatic annotation (unreviewed entries).

Member: lipid IVA 3-deoxy-D-manno-octulosonic acid transferase (EC 2.4.99.12). Genes: BN938_1270 (A0A060RC73)
  lipid IVA (E. coli) + CMP-3-deoxy-beta-D-manno-octulosonate = alpha-Kdo-(2->6)-lipid IVA (E. coli) + CMP + H(+) [RHEA:28066]
